Triacylglycerol degradation in Strix occidentalis caurina

Class: Glycerolipid metabolism. Proteins placed by automatic annotation (unreviewed entries).

Member: triacylglycerol lipase (EC 3.1.1.3); hormone-sensitive lipase (EC 3.1.1.79). Genes: ENSSOCG00000014400.1 (A0A8D0FUJ8)
  a triacylglycerol + H2O = a diacylglycerol + a fatty acid + H(+) [RHEA:12044]
  1-(9Z-octadecenoyl)-glycerol + H2O = glycerol + (9Z)-octadecenoate + H(+) [RHEA:38487]
  1,2,3-tri-(9Z-octadecenoyl)-glycerol + H2O = di-(9Z)-octadecenoylglycerol + (9Z)-octadecenoate + H(+) [RHEA:38575]
  2-(9Z-octadecenoyl)-glycerol + H2O = glycerol + (9Z)-octadecenoate + H(+) [RHEA:38491]
  1,2-di-(9Z-octadecenoyl)-glycerol + (9Z)-octadecenoate + H(+) = 1,2,3-tri-(9Z-octadecenoyl)-glycerol + H2O [RHEA:38379]
  2-(5Z,8Z,11Z,14Z-eicosatetraenoyl)-glycerol + H2O = glycerol + (5Z,8Z,11Z,14Z)-eicosatetraenoate + H(+) [RHEA:26132]
  1-O-hexadecyl-2-acetyl-sn-glycerol + H2O = 1-O-hexadecyl-sn-glycerol + acetate + H(+) [RHEA:38563]
  all-trans-retinyl hexadecanoate + H2O = all-trans-retinol + hexadecanoate + H(+) [RHEA:13933]
  1,2-di-(9Z-octadecenoyl)-sn-glycerol + H2O = (9Z-octadecenoyl)-glycerol + (9Z)-octadecenoate + H(+) [RHEA:39935]
  a diacylglycerol + H2O = a monoacylglycerol + a fatty acid + H(+) [RHEA:32731]
  1,3-di-(9Z-octadecenoyl)-glycerol + H2O = 1-(9Z-octadecenoyl)-glycerol + (9Z)-octadecenoate + H(+) [RHEA:39939]
  2,3-di-(9Z)-octadecenoyl-sn-glycerol + H2O = 2-(9Z-octadecenoyl)-glycerol + (9Z)-octadecenoate + H(+) [RHEA:38383]
  1,2-di-(9Z-octadecenoyl)-glycerol + H2O = 2-(9Z-octadecenoyl)-glycerol + (9Z)-octadecenoate + H(+) [RHEA:38659]
  a monoacylglycerol + H2O = glycerol + a fatty acid + H(+) [RHEA:15245]
  1,2-di-(9Z-octadecenoyl)-glycerol + H2O = (9Z-octadecenoyl)-glycerol + (9Z)-octadecenoate + H(+) [RHEA:38455]
  cholesteryl (9Z-octadecenoate) + H2O = cholesterol + (9Z)-octadecenoate + H(+) [RHEA:33875]
